Pathway: MAPK signaling pathway - yeast - Tremella mesenterica
KEGG pathway tms04011
Organism: Tremella mesenterica (Eukaryotes > Fungi > Basidiomycetes > Tremellomycetes)
Derived from the reference map by orthology, which does not show that the pathway is active here.
Class: Environmental Information Processing > Signal transduction

[Interactions and regulation (reference wiring, genes placed by orthology)]
* TREMEDRAFT_71721 [CSNK1] inhibits TREMEDRAFT_61821 [STE3] by phosphorylation.
* TREMEDRAFT_40836 [NEDD4] inhibits TREMEDRAFT_61821 [STE3] by ubiquitination.
* TREMEDRAFT_24881 [RGA1_2] inhibits TREMEDRAFT_39272 [CDC42].
* TREMEDRAFT_39272 [CDC42] activates TREMEDRAFT_71885 [CLA4].
* TREMEDRAFT_40107 [BEM1] binds TREMEDRAFT_39272 [CDC42], TREMEDRAFT_71885 [CLA4] and TREMEDRAFT_20727 [CDC24].
* TREMEDRAFT_20727 [CDC24] activates TREMEDRAFT_39272 [CDC42].
* TREMEDRAFT_26879 [STE7] activates TREMEDRAFT_24538 [ERK]/TREMEDRAFT_30363 [ERK] by phosphorylation.
* TREMEDRAFT_73502 [PTP2_3] inhibits TREMEDRAFT_24538 [ERK]/TREMEDRAFT_30363 [ERK] by dephosphorylation.
* The complex of TREMEDRAFT_20234 [GNG]/TREMEDRAFT_69740 [GNG] + TREMEDRAFT_59681 [GNB1] activates TREMEDRAFT_71885 [CLA4].
* TREMEDRAFT_72894 [PDPK1] activates TREMEDRAFT_58957 [PRKCA] by phosphorylation.
* TREMEDRAFT_73502 [PTP2_3] inhibits TREMEDRAFT_38101 [MAPK7] by dephosphorylation.
* TREMEDRAFT_38101 [MAPK7] activates TREMEDRAFT_61955 [RLM1] by phosphorylation.
* TREMEDRAFT_38101 [MAPK7] activates TREMEDRAFT_32136 [PAF1].
* TREMEDRAFT_38101 [MAPK7] indirectly inhibits TREMEDRAFT_45682 [MIH1].
* TREMEDRAFT_45682 [MIH1] activates the complex of TREMEDRAFT_44265 [CDC28] + TREMEDRAFT_37727 [CLB2]/TREMEDRAFT_40507 [CLB2] by dephosphorylation.
* TREMEDRAFT_32136 [PAF1] induces expression of TREMEDRAFT_40635 [1,3-beta-glucan synthase].
* TREMEDRAFT_61955 [RLM1] induces expression of TREMEDRAFT_40635 [1,3-beta-glucan synthase].
* TREMEDRAFT_28347 [ROM1_2]/TREMEDRAFT_62419 [ROM1_2] activates TREMEDRAFT_44655 [RHOA].
* TREMEDRAFT_44655 [RHOA] activates TREMEDRAFT_58957 [PRKCA].
* TREMEDRAFT_63370 [SAC7] inhibits TREMEDRAFT_44655 [RHOA].
* TREMEDRAFT_33084 [SPA2] activates TREMEDRAFT_73380 [MKK1_2] and TREMEDRAFT_38101 [MAPK7].
* TREMEDRAFT_73380 [MKK1_2] activates TREMEDRAFT_38101 [MAPK7] by phosphorylation.
* TREMEDRAFT_69025 [SHO1] activates TREMEDRAFT_39272 [CDC42].
* TREMEDRAFT_69025 [SHO1] binds TREMEDRAFT_72866 [STE50] and TREMEDRAFT_30196 [PBS2].
* TREMEDRAFT_39272 [CDC42] activates TREMEDRAFT_71885 [CLA4].
* TREMEDRAFT_39272 [CDC42] binds TREMEDRAFT_72866 [STE50].
* TREMEDRAFT_30196 [PBS2] activates TREMEDRAFT_57059 [P38] by phosphorylation.
* TREMEDRAFT_57059 [P38] inhibits TREMEDRAFT_65679 [SKO1] and TREMEDRAFT_41913 [PRMT5] by phosphorylation.
* TREMEDRAFT_65679 [SKO1] activates the complex of TREMEDRAFT_74309 [SSN6] + TREMEDRAFT_45369 [TUP1].
* TREMEDRAFT_41913 [PRMT5] inhibits TREMEDRAFT_63566 [SWE1]/TREMEDRAFT_66766 [SWE1].
* TREMEDRAFT_63566 [SWE1]/TREMEDRAFT_66766 [SWE1] inhibits the complex of TREMEDRAFT_44265 [CDC28] + TREMEDRAFT_37727 [CLB2]/TREMEDRAFT_40507 [CLB2] by phosphorylation.
* TREMEDRAFT_26479 [YPD1] inhibits TREMEDRAFT_44022 [SSK1] by phosphorylation.
* TREMEDRAFT_44022 [SSK1] activates TREMEDRAFT_33972 [SSK2] by phosphorylation.
* TREMEDRAFT_33972 [SSK2] activates TREMEDRAFT_30196 [PBS2] by phosphorylation.
* TREMEDRAFT_37088 [PTC1] inhibits TREMEDRAFT_57059 [P38] by dephosphorylation.
* TREMEDRAFT_73502 [PTP2_3] inhibits TREMEDRAFT_57059 [P38] by dephosphorylation.
* TREMEDRAFT_69025 [SHO1] activates TREMEDRAFT_20727 [CDC24].
* TREMEDRAFT_39272 [CDC42] activates TREMEDRAFT_24714 [YWHAE].

[Genes]
* TREMEDRAFT_61821: hypothetical protein [K04627]
* TREMEDRAFT_71721: hypothetical protein [K02218; EC 2.7.11.1]
* TREMEDRAFT_40836: hypothetical protein [K10591; EC 2.3.2.26]
* TREMEDRAFT_59681: G-protein beta subunit GPB1 [K04536]
* TREMEDRAFT_20234: hypothetical protein [K07973]
* TREMEDRAFT_69740: hypothetical protein [K07973]
* TREMEDRAFT_29267: hypothetical protein [K19838]
* TREMEDRAFT_20727: hypothetical protein [K11236]
* TREMEDRAFT_39272: hypothetical protein [K04393]
* TREMEDRAFT_24881: hypothetical protein [K19839]
* TREMEDRAFT_40107: hypothetical protein [K11237]
* TREMEDRAFT_71885: hypothetical protein [K19833; EC 2.7.11.1]
* TREMEDRAFT_72866: hypothetical protein [K19841]
* TREMEDRAFT_26879: hypothetical protein [K11226; EC 2.7.12.2]
* TREMEDRAFT_24538: hypothetical protein [K04371; EC 2.7.11.24]
* TREMEDRAFT_30363: hypothetical protein [K04371; EC 2.7.11.24]
* TREMEDRAFT_73502: hypothetical protein [K19806; EC 3.1.3.48]
* TREMEDRAFT_20130: hypothetical protein [K12412]
* TREMEDRAFT_44265: hypothetical protein [K04563; EC 2.7.11.22]
* TREMEDRAFT_28347: hypothetical protein [K19842]
* TREMEDRAFT_62419: hypothetical protein [K19842]
* TREMEDRAFT_58152: hypothetical protein [K00888; EC 2.7.1.67]
* TREMEDRAFT_14351: hypothetical protein [K00889; EC 2.7.1.68]
* TREMEDRAFT_44655: hypothetical protein [K04513]
* TREMEDRAFT_63370: hypothetical protein [K19845]
* TREMEDRAFT_58957: hypothetical protein [K02677; EC 2.7.11.13]
* TREMEDRAFT_72894: hypothetical protein [K06276; EC 2.7.11.1]
* TREMEDRAFT_73380: hypothetical protein [K08294; EC 2.7.12.2]
* TREMEDRAFT_33084: hypothetical protein [K19846]
* TREMEDRAFT_38101: hypothetical protein [K04464; EC 2.7.11.24]
* TREMEDRAFT_61955: hypothetical protein [K09265]
* TREMEDRAFT_40635: glucan synthase [K00706; EC 2.4.1.34]
* TREMEDRAFT_32136: hypothetical protein [K15174]
* TREMEDRAFT_45682: hypothetical protein [K02555; EC 3.1.3.48]
* TREMEDRAFT_37727: hypothetical protein [K23469]
* TREMEDRAFT_40507: hypothetical protein [K23469]
* TREMEDRAFT_69025: hypothetical protein [K11246]
* TREMEDRAFT_26479: hypothetical protein [K11232]
* TREMEDRAFT_44022: hypothetical protein [K11233]
* TREMEDRAFT_33972: hypothetical protein [K11230; EC 2.7.11.25]
* TREMEDRAFT_30196: hypothetical protein [K11227; EC 2.7.12.2]
* TREMEDRAFT_57059: hypothetical protein [K04441; EC 2.7.11.24]
* TREMEDRAFT_37088: hypothetical protein [K19704; EC 3.1.3.16]
* TREMEDRAFT_28636: hypothetical protein [K00006; EC 1.1.1.8]
* TREMEDRAFT_44294: hypothetical protein [K03781; EC 1.11.1.6]
* TREMEDRAFT_65679: hypothetical protein [K09051]
* TREMEDRAFT_74309: hypothetical protein [K06665]
* TREMEDRAFT_45369: hypothetical protein [K06666]
* TREMEDRAFT_41913: hypothetical protein [K02516; EC 2.1.1.320]
* TREMEDRAFT_63566: hypothetical protein [K03114; EC 2.7.11.1]
* TREMEDRAFT_66766: hypothetical protein [K03114; EC 2.7.11.1]
* TREMEDRAFT_24714: hypothetical protein [K06630]
